Pathway: O-Antigen repeat unit biosynthesis - Candidatus Nitrososphaera evergladensis
KEGG pathway nev00542
Organism: Candidatus Nitrososphaera evergladensis (Prokaryotes > Archaea > Nitrososphaerota > Nitrososphaera)
Derived from the reference map by orthology, which does not show that the pathway is active here.
Class: Metabolism > Glycan biosynthesis and metabolism

Genes:
  NTE_02732: UDP-N-acetylmuramyl pentapeptide phosphotransferase/UDP-N-acetylglucosamine-1-phosphate transferase [K02851; EC 2.7.8.33, 2.7.8.35]
